Paracoccus sp. MA

Carbohydrate-active enzymes of this genome, by CAZy family (locus or protein name [GenBank protein]).
Taxonomy ID: 2895796
Lineage: cellular organisms; Bacteria; Pseudomonadati; Pseudomonadota; Alphaproteobacteria; Rhodobacterales; Paracoccaceae; Paracoccus; unclassified Paracoccus (in: a-proteobacteria)
Glycoside Hydrolases (GH) in 27 proteins; GlycosylTransferases (GT) in 44 proteins; Carbohydrate Esterases (CE) in 4 proteins; Carbohydrate-Binding Modules (CBM) in 4 proteins

GH3 (2): LOS78_01430 [UFM64160.1]; LOS78_06220 (NagZ) [UFM63760.1]
GH5 (1): LOS78_11325 [UFM66525.1]
GH23 (5): LOS78_16725 [UFM65279.1]; LOS78_12525 [UFM66751.1]; LOS78_17235 [UFM65378.1]; LOS78_10275 [UFM66320.1]; LOS78_00995 [UFM64090.1]
GH24 (1): LOS78_00655 [UFM64028.1]
GH25 (1): LOS78_11045 [UFM66471.1]
GH28 (1): LOS78_01595 [UFM64193.1]
GH33 (1): LOS78_01120 [UFM64112.1]
GH73 (1): LOS78_03385 [UFM64532.1]
GH77 (1): LOS78_06380 [UFM63790.1]
GH103 (2): LOS78_13460 [UFM64683.1]; LOS78_09590 [UFM66189.1]
GH105 (1): LOS78_01600 [UFM64194.1]
GH108 (2): LOS78_14505 [UFM64881.1]; LOS78_05565 [UFM63632.1]
GH186 (2): LOS78_13000 [UFM66839.1]; LOS78_00100 [UFM63932.1]
GHnc (3): LOS78_18950 [UFM65704.1]; LOS78_12195 [UFM66686.1]; LOS78_10485 [UFM66361.1]
GT2 (12): LOS78_18615 [UFM65640.1]; LOS78_19045 [UFM67196.1]; LOS78_18240 [UFM65569.1]; LOS78_15815 [UFM65128.1]; LOS78_15990 [UFM65157.1]; LOS78_08365 [UFM65956.1]; LOS78_08375 [UFM65958.1]; LOS78_13005 (MdoH) [UFM66840.1]; LOS78_11140 [UFM66489.1]; LOS78_15960 [UFM65151.1]; LOS78_03765 [UFM63291.1]; LOS78_08380 [UFM65959.1]
GT4 (8): LOS78_11000 [UFM66462.1]; LOS78_05265 [UFM63574.1]; LOS78_00085 [UFM63929.1]; LOS78_00135 [UFM63939.1]; LOS78_15975 [UFM65154.1]; LOS78_07515 [UFM65800.1]; LOS78_18225 [UFM65566.1]; LOS78_05880 [UFM63694.1]
GT5 (1): LOS78_06390 (GlgA) [UFM63792.1]
GT8 (1): LOS78_07700 [UFM65837.1]
GT14 (2): LOS78_06155 [UFM63748.1]; LOS78_18215 [UFM65564.1]
GT19 (1): LOS78_02250 (LpxB) [UFM64319.1]
GT26 (1): LOS78_16005 [UFM65160.1]
GT28 (1): LOS78_06915 (MurG) [UFM63893.1]
GT30 (2): LOS78_15695 [UFM65104.1]; LOS78_09275 [UFM66127.1]
GT35 (1): LOS78_06405 [UFM63793.1]
GT51 (4): LOS78_05950 [UFM63707.1]; LOS78_18190 (MtgA) [UFM65559.1]; LOS78_15620 [UFM65091.1]; LOS78_17485 (PbpC) [UFM65427.1]
GT84+GH189+GH94 (1): LOS78_21975 [UFM67180.1]
GT103 (1): LOS78_03845 [UFM63307.1]
GT107+GT107 (1): LOS78_13115 [UFM64621.1]
GT119 (2): LOS78_04600 (RodA) [UFM63447.1]; LOS78_06920 [UFM63894.1]
GTnc (5): LOS78_08370 [UFM65957.1]; LOS78_07520 [UFM65801.1]; LOS78_10310 [UFM66327.1]; LOS78_18220 [UFM65565.1]; LOS78_18770 [UFM65669.1]
CE2 (1): LOS78_04300 [UFM63391.1]
CE4 (1): LOS78_15025 (PuuE) [UFM64980.1]
CE9 (1): LOS78_09765 (NagA) [UFM66224.1]
CE11 (1): LOS78_06865 (LpxC) [UFM63883.1]
CBM48+GH13 (1): LOS78_06385 (GlgX) [UFM63791.1]
CBM50 (1): LOS78_15475 (LysM) [UFM65062.1]
CBM50+CBM50 (1): LOS78_07285 [UFM65757.1]
CBMnc (1): LOS78_00095 [UFM63931.1]